EMBL GEMs Lactobacillus hominis DSM 23910 CRBIP 24 179 type strain CRBIP 24 179: Purine and Pyrimidine Biosynthesis
Organism: Lactobacillus hominis DSM 23910 CRBIP 24 179 type strain CRBIP 24 179
14 reactions and 9 genes.
The model file names no subsystems; reactions are grouped by the subsystem or pathway that their identifiers have in BiGG, VMH, KEGG or MetaCyc, so a group may be only a fragment of its pathway.

1. Aminoimidazole riboside kinase
   ATP + Aminoimidazole-riboside -> ADP + 5-amino-1-(5-phospho-D-ribosyl)imidazole + H+  (cytosol)

2. CTP synthase (glutamine), EC 6.3.4.2
   ATP + L-Glutamine + H2O + UTP -> ADP + CTP + L-Glutamate + 2 H+ + Phosphate  (cytosol)
   Genes: BN55_RS02140 [WP_008470009_1]

3. GMP synthase, EC 6.3.5.2
   ATP + Ammonium + Xanthosine 5'-phosphate -> AMP + GMP + 2 H+ + Diphosphate  (cytosol)
   Genes: BN55_RS01275 [WP_008469770_1]

4. Guanylate kinase  GMPdATP, EC 2.7.4.8
   DATP + GMP <-> DADP + GDP  (cytosol)
   Genes: gmk [WP_008470867_1]

5. GMP reductase, EC 1.7.1.7
   GMP + 2 H+ + Nicotinamide adenine dinucleotide phosphate - reduced -> IMP + Nicotinamide adenine dinucleotide phosphate + Ammonium  (cytosol)
   Genes: BN55_RS01340 [WP_008469787_1]

6. Adenylosuccinate synthase, EC 6.3.4.4
   L-Aspartate + GTP + IMP -> N6-(1,2-Dicarboxyethyl)-AMP + GDP + 2 H+ + Phosphate  (cytosol)
   Genes: BN55_RS01335 [WP_008469785_1]

7. Adenylsuccinate lyase, EC 4.3.2.2
   N6-(1,2-Dicarboxyethyl)-AMP <-> AMP + Fumarate  (cytosol)
   Genes: purB [WP_008469784_1]

8. Adenylosuccinate lyase, EC 4.3.2.2
   (S)-2-[5-Amino-1-(5-phospho-D-ribosyl)imidazole-4-carboxamido]succinate <-> 5-Amino-1-(5-Phospho-D-ribosyl)imidazole-4-carboxamide + Fumarate  (cytosol)
   Genes: purB [WP_008469784_1]

9. Phosphoribosylaminoimidazolecarboxamide formyltransferase, EC 2.1.2.3
   10-Formyltetrahydrofolate + 5-Amino-1-(5-Phospho-D-ribosyl)imidazole-4-carboxamide <-> 5-Formamido-1-(5-phospho-D-ribosyl)imidazole-4-carboxamide + 5,6,7,8-Tetrahydrofolate  (cytosol)

10. IMP cyclohydrolase, EC 3.5.4.10
   H2O + IMP <-> 5-Formamido-1-(5-phospho-D-ribosyl)imidazole-4-carboxamide  (cytosol)

11. GMP synthase, EC 6.3.5.2
   ATP + L-Glutamine + H2O + Xanthosine 5'-phosphate -> AMP + L-Glutamate + GMP + 2 H+ + Diphosphate  (cytosol)
   Genes: BN55_RS01275 [WP_008469770_1] or guaA [WP_008469995_1]

12. Orotidine-5'-phosphate decarboxylase, EC 4.1.1.23
   H+ + Orotidine 5'-phosphate -> CO2 + UMP  (cytosol)
   Genes: pyrF [WP_008471210_1]

13. Orotate phosphoribosyltransferase, EC 2.4.2.10
   Orotidine 5'-phosphate + Diphosphate <-> Orotate + 5-Phospho-alpha-D-ribose 1-diphosphate  (cytosol)
   Genes: pyrE [WP_008471211_1]

14. Phosphoribosylaminoimidazolesuccinocarboxamide synthase, EC 6.3.2.6
   5-amino-1-(5-phospho-D-ribosyl)imidazole-4-carboxylate + L-Aspartate + ATP -> (S)-2-[5-Amino-1-(5-phospho-D-ribosyl)imidazole-4-carboxamido]succinate + ADP + H+ + Phosphate  (cytosol)

Genes: purB, BN55_RS01335, BN55_RS02140, gmk, BN55_RS01340, BN55_RS01275, guaA, pyrF, pyrE